PRPP biosynthesis I

Organism: Pisum sativum
Source: Plant Reactome R-PSA-1119278

Inferred computationally, by protein orthology, from the curated rice pathway; names of forms and residue numbers follow that pathway's proteins.

Part of: Nucleotide metabolism

Steps:

1. ribose-phosphate diphosphokinase
ATP + R5P -> AMP + PRPP
Takes place in: cytosol
Catalyst: ribose phosphate diphosphokinase, ribose phosphate diphosphokinase activity (EC 2.7.6.1)
Where:
  R5P = D-ribofuranose 5-phosphate(2-)
  PRPP = 5-O-phosphonato-alpha-D-ribofuranosyl diphosphate(5-)
  ribose phosphate diphosphokinase = any of Psat2g094200, Psat4g216520, Psat0s1853g0040

Genes (3): Psat0s1853g0040, Psat2g094200, Psat4g216520